Galactose metabolism in Colwellia chukchiensis

Class: Carbohydrate metabolism. Proteins placed by automatic annotation (unreviewed entries).

Member: galactokinase (EC 2.7.1.6). Genes: galK (SAMN05216262_11931, A0A1H7SJJ4)
  alpha-D-galactose + ATP = alpha-D-galactose 1-phosphate + ADP + H(+) [RHEA:13553]
Member: UDP-glucose--hexose-1-phosphate uridylyltransferase (EC 2.7.7.12). Genes: SAMN05216262_11930 (A0A1H7SJV9)
  alpha-D-galactose 1-phosphate + UDP-alpha-D-glucose = alpha-D-glucose 1-phosphate + UDP-alpha-D-galactose [RHEA:13989]
Member: UDP-glucose 4-epimerase (EC 5.1.3.2). Genes: SAMN05216262_101409 (A0A1H7H9A5)
  UDP-alpha-D-glucose = UDP-alpha-D-galactose [RHEA:22168]
